A KEGG organism pathway
Organism: Legionella longbeachae (Prokaryotes > Bacteria > other Gammaproteobacteria > Legionella)
Derived from the reference map by orthology, which does not show that the pathway is active here.

Reaction sequence 1
(1) Pantothenate => D-4'-Phosphopantothenate. ATP + Pantothenate <=> ADP + D-4'-Phosphopantothenate (R03018, EC 2.7.1.33). Catalysed by type III pantothenate kinase: coaX (LLO_0853).
(2) D-4'-Phosphopantothenate => (R)-4'-Phosphopantothenoyl-L-cysteine. CTP + D-4'-Phosphopantothenate + L-Cysteine <=> CMP + Diphosphate + (R)-4'-Phosphopantothenoyl-L-cysteine (R04231, EC 6.3.2.5). Catalysed by phosphopantothenoylcysteine decarboxylase / phosphopantothenate---cysteine ligase: dfp (LLO_3063).
(3) (R)-4'-Phosphopantothenoyl-L-cysteine => Pantetheine 4'-phosphate. (R)-4'-Phosphopantothenoyl-L-cysteine <=> Pantetheine 4'-phosphate + CO2 (R03269, EC 4.1.1.36). Catalysed by phosphopantothenoylcysteine decarboxylase / phosphopantothenate---cysteine ligase: dfp.
(4) Pantetheine 4'-phosphate <=> Dephospho-CoA. ATP + Pantetheine 4'-phosphate <=> Diphosphate + Dephospho-CoA (R03035, EC 2.7.7.3). Catalysed by pantetheine-phosphate adenylyltransferase: coaD (LLO_0409).
(5) Dephospho-CoA => CoA. ATP + Dephospho-CoA <=> ADP + CoA (R00130, EC 2.7.1.24). Catalysed by dephospho-CoA kinase: coaE (LLO_1736).

Reaction sequence 2 (genes listed for only part of it)
(1) L-Valine <=> 3-Methyl-2-oxobutanoic acid. Reaction R01214. No gene is listed for this step.
(2) 3-Methyl-2-oxobutanoic acid => 2-Dehydropantoate. 5,10-Methylenetetrahydrofolate + 3-Methyl-2-oxobutanoic acid + H2O <=> Tetrahydrofolate + 2-Dehydropantoate (R01226, EC 2.1.2.11). Catalysed by 3-methyl-2-oxobutanoate hydroxymethyltransferase: panB (LLO_0386).
(3) 2-Dehydropantoate <=> (R)-Pantoate. Reaction R02472. No gene is listed for this step.
(4) New starting compound: L-Aspartate => beta-Alanine. L-Aspartate <=> beta-Alanine + CO2 (R00489, EC 4.1.1.11). Catalysed by aspartate 1-decarboxylase: panD (LLO_0125); tyrosine decarboxylase / aspartate 1-decarboxylase: LLO_2358.
(5) (R)-Pantoate + beta-Alanine => Pantothenate. ATP + (R)-Pantoate + beta-Alanine <=> AMP + Diphosphate + Pantothenate (R02473, EC 6.3.2.1). Catalysed by pantoate--beta-alanine ligase: panC (LLO_0385).

Further reactions
- 3-Aminopropanal => beta-Alanine. 3-Aminopropanal + NAD+ + H2O <=> beta-Alanine + NADH + H+ (R00904, EC 1.2.1.3). Catalysed by aldehyde dehydrogenase (NAD+): ywdH (LLO_2488).
- CoA + Apo-[acyl-carrier protein] => Acyl-carrier protein + Adenosine 3',5'-bisphosphate. CoA + Apo-[acyl-carrier protein] <=> Adenosine 3',5'-bisphosphate + Acyl-carrier protein (R01625, EC 2.7.8.-). Catalysed by 4'-phosphopantetheinyl transferase: LLO_2069.
- Pyruvate => (S)-2-Acetolactate. (S)-2-Acetolactate + CO2 <=> 2 Pyruvate (R00226, EC 2.2.1.6). Catalysed by acetolactate synthase I/II/III large subunit: budB (LLO_3139).
- Pantetheine => Pantetheine 4'-phosphate. ATP + Pantetheine <=> ADP + Pantetheine 4'-phosphate (R02971, EC 2.7.1.33). Catalysed by type III pantothenate kinase: coaX.
- N-((R)-Pantothenoyl)-L-cysteine => (R)-4'-Phosphopantothenoyl-L-cysteine. ATP + N-((R)-Pantothenoyl)-L-cysteine <=> ADP + (R)-4'-Phosphopantothenoyl-L-cysteine (R04391, EC 2.7.1.33). Catalysed by type III pantothenate kinase: coaX.

This pathway is Pantothenate and CoA biosynthesis - Legionella longbeachae.
KEGG pathway llo00770
Class: Metabolism > Metabolism of cofactors and vitamins

Modules complete in this genome
- Coenzyme A biosynthesis, pantothenate => CoA (M00120)
